A pathway in Pan troglodytes.

How the pathway is wired:
- SARS-CoV-2 => TNF (PMID 31986264)
- SARS-CoV-2 => IFNA1 (LOC742651) (PMID 32464097)
- SARS-CoV-2 => ACE2 (PMID 32336612)
- TNF => TNFRSF1A (PMID 26858641)
- TNFRSF1A => NOX1
- NOX1 -> Reactive oxygen species (PMID 23970124)
- Reactive oxygen species -> NFKB1 (PMID 10425270)
- Reactive oxygen species -| Nitric oxide (PMID 28579545)
- NFKB1 drives transcription or translation of ICAM1 [nucleus] (PMID 10425270)
- ICAM1 [nucleus] => ICAM1 (PMID 10425270)
- ICAM1 -> Increased permeability (PMID 32182390)
- Nitric oxide -> Disturbed vascular tone (PMID 28579545)
- IFNA1 (LOC742651) -> IFNAR1
- IFNAR1 drives transcription or translation of ACE2 [nucleus] (PMID 33077915)
- ACE2 [nucleus] => ACE2 (PMID 33077915)
- ACE2 -> Angiotensin II
- Angiotensin II -> Reactive oxygen species (PMID 33162896)
- ACE2 -| ACE2 (PMID 32336612)

Members (8): IFNAR1, TNFRSF1A, ICAM1, NOX1, TNF, ACE2, NFKB1, LOC742651

Compounds: Nitric oxide, Angiotensin II, Reactive oxygen species

This is the pathway: ROS in COVID-19 endothelial dysfunction
Organism: Pan troglodytes. WikiPathways WP5258.
This pathway was inferred from Homo sapiens pathway WP5258.gpml (WP5258_r142557) with a 100.0% conversion rate.
Classified as: disease pathway; endothelial cell; infectious disease pathway; COVID-19

Proposed mechanism for COVID-19 induced endothelial dysfunction via ROS, as described by Ma *et al.* (2022).
TNF-α stimulation of NADPH oxidase leads to accumulation of reactive oxygen species (ROS). Increased levels of IFN reduces the expression of functional ACE2, which leads to increased ROS via imbalanced RAS signaling. Excessive ROS disturbs vascular tone and increases endothelial permeability.

Description modified from Ma *et al.*.

Linked pathways: RAS signaling; IFN signaling
Diagram labels: Nucleus; Endothelial cell
Literature for components:
- [RAS signaling]: PMID 21189404
References:
- Ding J et al. (2020) Angiotensin II Decreases Endothelial Nitric Oxide Synthase PhosphorylationviaAT1R Nox/ROS/PP2A Pathway. Front Physiol. PMID 33162896
- Huang C et al. (2020) Clinical features of patients infected with 2019 novel coronavirus in Wuhan, China. Lancet. PMID 31986264
- Roebuck KA (1999) Oxidant stress regulation of IL-8 and ICAM-1gene expression: differential activation and binding of the transcription factors AP-1 and NF-kappaB (Review). Int J Mol Med. PMID 10425270
- Incalza MA et al. (2018) Oxidative stress and reactive oxygen species in endothelial dysfunction associated with cardiovascular and metabolic diseases. Vascul Pharmacol. PMID 28579545
- Lin CC et al. (2015) NADPH Oxidase/ROS-Dependent VCAM-1 Induction on TNF-α-Challenged Human Cardiac Fibroblasts Enhances Monocyte Adhesion. Front Pharmacol. PMID 26858641
- Zhong J et al. (2011) Prevention of angiotensin II-mediated renal oxidative stress, inflammation, and fibrosis by angiotensin-converting enzyme 2. Hypertension. PMID 21189404
- Ng KW et al. (2020) Tissue-specific and interferon-inducible expression of nonfunctional ACE2 through endogenous retroelement co-option. Nat Genet. PMID 33077915
- (2013) NADPH oxidases, reactive oxygen species, and the kidney: friend and foe J Am Soc Nephrol.. PMID 23970124
- Verdecchia P et al. (2020) The pivotal link between ACE2 deficiency and SARS-CoV-2 infection. Eur J Intern Med. PMID 32336612
- Ma Z et al. (2022) Endothelial contribution to COVID-19: an update on mechanisms and therapeutic implications. J Mol Cell Cardiol. PMID 34838588
- (2020) ICAM-1: A master regulator of cellular responses in inflammation, injury resolution, and tumorigenesis J Leukoc Biol.. PMID 32182390
- Park A et al. (2020) Type I and Type III Interferons - Induction, Signaling, Evasion, and Application to Combat COVID-19. Cell Host Microbe. PMID 32464097